L-proline degradation into L-glutamate in Xylaria grammica

Class: Amino-acid degradation. Proteins placed by automatic annotation (unreviewed entries).

Sub-pathway: L-glutamate from L-proline
Step 2 of 2: L-glutamate gamma-semialdehyde dehydrogenase (EC 1.2.1.88). Genes: EKO27_g2547 (A0A439DDP2)
  L-glutamate 5-semialdehyde + NAD(+) + H2O = L-glutamate + NADH + 2 H(+) [RHEA:30235]
